A KEGG organism pathway
Organism: Burkholderia ambifaria AMMD (Prokaryotes > Bacteria > Betaproteobacteria > Burkholderia)
Derived from the reference map by orthology, which does not show that the pathway is active here.

Reaction sequence 1 (genes listed for only part of it)
(1) L-Glutamate => 4-Aminobutanoate. Reaction R00261. No gene is listed for this step.
(2) 4-Aminobutanoate <=> Succinate semialdehyde. 4-Aminobutanoate + 2-Oxoglutarate <=> Succinate semialdehyde + L-Glutamate (R01648, EC 2.6.1.19). Catalysed by 4-aminobutyrate aminotransferase: Bamb_4711.
(3) Succinate semialdehyde => Succinate. Succinate semialdehyde + NAD+ + H2O <=> Succinate + NADH + H+ (R00713, EC 1.2.1.16). Catalysed by succinate-semialdehyde dehydrogenase / glutarate-semialdehyde dehydrogenase: Bamb_3830, Bamb_4712, Bamb_6346. Alternatively: Succinate semialdehyde + NADP+ + H2O <=> Succinate + NADPH + H+ (R00714, EC 1.2.1.16, 1.2.1.79). Catalysed by succinate-semialdehyde dehydrogenase / glutarate-semialdehyde dehydrogenase: Bamb_3830, Bamb_4712, Bamb_6346.

Further reactions
- L-Glutamate <=> Ammonia + 2-Oxoglutarate. L-Glutamate + NAD+ + H2O <=> 2-Oxoglutarate + Ammonia + NADH + H+ (R00243, EC 1.4.1.2, 1.4.1.3). Catalysed by glutamate dehydrogenase (NAD(P)+): Bamb_0563; glutamate dehydrogenase: Bamb_4077.
- L-Glutamate <=> Ammonia + 2-Oxoglutarate. L-Glutamate + NADP+ + H2O <=> 2-Oxoglutarate + Ammonia + NADPH + H+ (R00248, EC 1.4.1.13, 1.4.1.3). Catalysed by glutamate dehydrogenase (NAD(P)+): Bamb_0563; glutamate synthase (NADPH) large chain: Bamb_0321; glutamate synthase (NADPH) small chain: Bamb_0322.
- L-Glutamine + 2-Oxoglutarate => L-Glutamate. 2 L-Glutamate + NADP+ <=> L-Glutamine + 2-Oxoglutarate + NADPH + H+ (R00114, EC 1.4.1.13). Catalysed by glutamate synthase (NADPH) large chain: Bamb_0321; glutamate synthase (NADPH) small chain: Bamb_0322.
- L-Glutamate => L-Glutamine. ATP + L-Glutamate + Ammonia <=> ADP + Orthophosphate + L-Glutamine (R00253, EC 6.3.1.2). Catalysed by glutamine synthetase: Bamb_2186, Bamb_2201, Bamb_3041, Bamb_4278.
- L-Glutamine => Ammonia + L-Glutamate. L-Glutamine + H2O <=> L-Glutamate + Ammonia (R00256, EC 3.5.1.2, 6.3.5.5). Catalysed by glutaminase: Bamb_4370; carbamoyl-phosphate synthase large subunit: Bamb_1169; carbamoyl-phosphate synthase small subunit: Bamb_1167.
- L-Glutamine => Carbamoyl phosphate. 2 ATP + L-Glutamine + HCO3- + H2O <=> 2 ADP + Orthophosphate + L-Glutamate + Carbamoyl phosphate (R00575, EC 6.3.5.5). Catalysed by carbamoyl-phosphate synthase large subunit: Bamb_1169; carbamoyl-phosphate synthase small subunit: Bamb_1167.
- L-Glutamine => D-Glucosamine 6-phosphate. L-Glutamine + D-Fructose 6-phosphate <=> L-Glutamate + D-Glucosamine 6-phosphate (R00768, EC 2.6.1.16). Catalysed by glutamine---fructose-6-phosphate transaminase (isomerizing): Bamb_2883, Bamb_3029, Bamb_3511, Bamb_5227, Bamb_5481.
- L-Glutamine => 5-Phosphoribosylamine. 5-Phosphoribosylamine + Diphosphate + L-Glutamate <=> L-Glutamine + 5-Phospho-alpha-D-ribose 1-diphosphate + H2O (R01072, EC 2.4.2.14). Catalysed by amidophosphoribosyltransferase: Bamb_3355.
- (S)-1-Pyrroline-5-carboxylate <=> L-Glutamate. (S)-1-Pyrroline-5-carboxylate + NAD+ + 2 H2O <=> L-Glutamate + NADH + H+ (R00707, EC 1.2.1.88). Catalysed by RHH-type transcriptional regulator, proline utilization regulon repressor / proline dehydrogenase / delta 1-pyrroline-5-carboxylate dehydrogenase: Bamb_0103.
- (S)-1-Pyrroline-5-carboxylate <=> L-Glutamate. (S)-1-Pyrroline-5-carboxylate + NADP+ + 2 H2O <=> L-Glutamate + NADPH + H+ (R00708, EC 1.2.1.88). Catalysed by RHH-type transcriptional regulator, proline utilization regulon repressor / proline dehydrogenase / delta 1-pyrroline-5-carboxylate dehydrogenase: Bamb_0103.
- L-Alanine <=> Pyruvate. L-Alanine + 2-Oxoglutarate <=> Pyruvate + L-Glutamate (R00258, EC 2.6.1.2). Catalysed by alanine-synthesizing transaminase: Bamb_1793.
- Pyruvate => L-Alanine. L-Alanine + NAD+ + H2O <=> Pyruvate + Ammonia + NADH + H+ (R00396, EC 1.4.1.1). Catalysed by alanine dehydrogenase: Bamb_3643.
- L-Aspartate => Oxaloacetate. L-Aspartate + H2O + Oxygen <=> Oxaloacetate + Ammonia + Hydrogen peroxide (R00357, EC 1.4.3.16). Catalysed by L-aspartate oxidase: Bamb_2551.
- L-Asparagine => L-Aspartate. L-Asparagine + H2O <=> L-Aspartate + Ammonia (R00485, EC 3.5.1.1). Catalysed by L-asparaginase: Bamb_1819; L-asparaginase / beta-aspartyl-peptidase: Bamb_3569.
- L-Aspartate => Fumarate. L-Aspartate <=> Fumarate + Ammonia (R00490, EC 4.3.1.1). Catalysed by aspartate ammonia-lyase: Bamb_3457.
- L-Aspartate <=> D-Aspartate (R00491, EC 5.1.1.13). Catalysed by aspartate racemase: Bamb_3504, Bamb_6217, Bamb_6429.
- L-Aspartate <=> L-Asparagine. ATP + L-Aspartate + L-Glutamine + H2O <=> AMP + Diphosphate + L-Asparagine + L-Glutamate (R00578, EC 6.3.5.4). Catalysed by asparagine synthase (glutamine-hydrolysing): Bamb_1701, Bamb_4217.
- L-Aspartate => N6-(1,2-Dicarboxyethyl)-AMP. GTP + IMP + L-Aspartate <=> GDP + Orthophosphate + N6-(1,2-Dicarboxyethyl)-AMP (R01135, EC 6.3.4.4). Catalysed by adenylosuccinate synthase: Bamb_1739, Bamb_5997.
- N6-(1,2-Dicarboxyethyl)-AMP => Fumarate. N6-(1,2-Dicarboxyethyl)-AMP <=> Fumarate + AMP (R01083, EC 4.3.2.2). Catalysed by adenylosuccinate lyase: Bamb_0561.
- L-Aspartate => N-Carbamoyl-L-aspartate. Carbamoyl phosphate + L-Aspartate <=> Orthophosphate + N-Carbamoyl-L-aspartate (R01397, EC 2.1.3.2). Catalysed by aspartate carbamoyltransferase catalytic subunit: Bamb_0740, Bamb_4187.
- L-Aspartate => N-(L-Arginino)succinate. ATP + L-Citrulline + L-Aspartate <=> AMP + Diphosphate + N-(L-Arginino)succinate (R01954, EC 6.3.4.5). Catalysed by argininosuccinate synthase: Bamb_5452.
- N-(L-Arginino)succinate => Fumarate. N-(L-Arginino)succinate <=> Fumarate + L-Arginine (R01086, EC 4.3.2.1). Catalysed by argininosuccinate lyase: Bamb_2476, Bamb_6457.

Compounds on the reference map, across all species
Ammonia; Pyruvate; L-Glutamate; 2-Oxoglutarate; Oxaloacetate; L-Alanine; Succinate; L-Aspartate; L-Glutamine; Fumarate; L-Asparagine; Citrate; Carbamoyl phosphate; Succinate semialdehyde; 4-Aminobutanoate; D-Glucosamine 6-phosphate; D-Aspartate; N-Carbamoyl-L-aspartate; 2-Oxoglutaramate; N-Acetyl-L-aspartate; 2-Oxosuccinamate; 5-Phosphoribosylamine; N-(L-Arginino)succinate; N6-(1,2-Dicarboxyethyl)-AMP; (S)-1-Pyrroline-5-carboxylate; N-Acetylaspartylglutamate; beta-Citryl-L-glutamate; N-Acetylaspartylglutamylglutamate

This pathway is Alanine, aspartate and glutamate metabolism - Burkholderia ambifaria AMMD.
KEGG pathway bam00250
Class: Metabolism > Amino acid metabolism

Related pathways
- Glycolysis / Gluconeogenesis; Citrate cycle (TCA cycle); Arginine biosynthesis; Purine metabolism; Pyrimidine metabolism; Glycine, serine and threonine metabolism; Monobactam biosynthesis; Lysine biosynthesis; Arginine and proline metabolism; Histidine metabolism; beta-Alanine metabolism; Cyanoamino acid metabolism; D-Amino acid metabolism; Glutathione metabolism; Amino sugar and nucleotide sugar metabolism; Pyruvate metabolism; Glyoxylate and dicarboxylate metabolism; Butanoate metabolism; C5-Branched dibasic acid metabolism; Nicotinate and nicotinamide metabolism; Pantothenate and CoA biosynthesis; Porphyrin metabolism; Nitrogen metabolism
